Organism: Thermodesulfobacterium geofontis OPF15. Proteins placed by automatic annotation (unreviewed entries).

Other members. Genes: TOPB45_1162 (F8C1S7)

Pathway: purine nucleoside salvage (purine metabolism) in Thermodesulfobacterium geofontis OPF15.
